MapMan bin: Redox homeostasis > thiol-based redox regulation > thioredoxin activities > nucleoredoxin
Species: Durio zibethinus
Database: MapMan bin assignment (PLAZA 5.0)
Identifier: 10.4.3.8
Parent bin: Redox homeostasis > thiol-based redox regulation > thioredoxin activities

Genes assigned to this bin (7):
Duzib041G0328, Duzib068G0293, Duzib093G0705, Duzib116G0204, Duzib248G0982, Duzib251G0642, Duzib268G1238
